KBase model GCF_000632845.1: Riboflavin metabolism
Organism: Ehrlichia japonica
9 reactions and 6 genes.
The model file names no subsystems; reactions are grouped by the subsystem or pathway that their identifiers have in BiGG, VMH, KEGG or MetaCyc, so a group may be only a fragment of its pathway.

1. D-ribulose 5-phosphate formate-lyase (L-3,4-dihydroxybutan-2-one 4-phosphate-forming), EC 4.1.99.12
   D-Ribulose5-phosphate → Formate + H+ + 3-4-dihydroxy-2-butanone4-phosphate  (cytosol)
   Genes: EHF_RS04445 and EHF_RS04165
   KEGG R07281

2. 5-amino-6-(D-ribitylamino)uracil butanedionetransferase, EC 2.5.1.78
   4--1-D-Ribitylamino-5-aminouracil + 3-4-dihydroxy-2-butanone4-phosphate ⇌ 2 H2O + Phosphate + H+ + 6-7-Dimethyl-8--1-D-ribityllumazine  (cytosol)
   Genes: EHF_RS03095
   KEGG R04457

3. 6,7-Dimethyl-8-(1-D-ribityl)lumazine:6,7-dimethyl-8-(1-D-ribityl)lumazine 2,3-butanediyltransferase, EC 2.5.1.9
   H+ + 2 6-7-Dimethyl-8--1-D-ribityllumazine → Riboflavin + 4--1-D-Ribitylamino-5-aminouracil  (cytosol)
   Genes: EHF_RS00925
   KEGG R00066

4. ATP:riboflavin 5'-phosphotransferase, EC 2.7.1.26
   ATP + Riboflavin ⇌ ADP + FMN + H+  (cytosol)
   Genes: EHF_RS00530
   KEGG R00549

5. ATP:FMN adenylyltransferase, EC 2.7.7.2
   ATP + FMN → PPi + FAD  (cytosol)
   Genes: EHF_RS00530
   KEGG R00161

6. GTP 7,8-8,9-dihydrolase (diphosphate-forming), EC 3.5.4.25
   3 H2O + GTP → PPi + Formate + 3 H+ + 2,5-Diamino-6-(5'-phosphoribosylamino)-4-pyrimidineone  (cytosol)
   Genes: EHF_RS04445
   KEGG R00425

7. 2,5-Diamino-6-hydroxy-4-(5-phosphoribosylamino)-pyrimidine 2-aminohydrolase, EC 3.5.4.26
   H2O + H+ + 2,5-Diamino-6-(5'-phosphoribosylamino)-4-pyrimidineone → NH3 + 5-Amino-6--5-phosphoribosylaminouracil  (cytosol)
   Genes: EHF_RS04020
   KEGG R03459

8. 5-amino-6-(5-phosphoribitylamino)uracil:NADP+ 1'-oxidoreductase, EC 1.1.1.193
   NADP + 5-Amino-6--5-phosphoribitylaminouracil ⇌ NADPH + H+ + 5-Amino-6--5-phosphoribosylaminouracil  (cytosol)
   Genes: EHF_RS04020
   KEGG R03458

9. pyrimidine phosphatase, EC 3.1.3.-, 3.1.3.104
   H2O + 5-Amino-6--5-phosphoribitylaminouracil → Phosphate + 4--1-D-Ribitylamino-5-aminouracil  (cytosol)
   KEGG R07280

Genes: EHF_RS04445, EHF_RS04165, EHF_RS00530, EHF_RS03095, EHF_RS00925, EHF_RS04020